Chorismate biosynthesis in Lutibacter agarilyticus

Class: Metabolic intermediate biosynthesis. Proteins placed by automatic annotation (unreviewed entries).

Sub-pathway: chorismate from D-erythrose 4-phosphate and phosphoenolpyruvate
Step 3 of 7: 3-dehydroquinate dehydratase (EC 4.2.1.10). Genes: aroQ (SAMN06265371_101252, A0A238VDF4)
  3-dehydroquinate = 3-dehydroshikimate + H2O [RHEA:21096]
Step 5 of 7: shikimate kinase (EC 2.7.1.71). Genes: aroK (SAMN06265371_101417, A0A238VGT6)
  shikimate + ATP = 3-phosphoshikimate + ADP + H(+) [RHEA:13121]
Step 6 of 7: 3-phosphoshikimate 1-carboxyvinyltransferase (EC 2.5.1.19). Genes: SAMN06265371_10718 (A0A238XVA3)
  3-phosphoshikimate + phosphoenolpyruvate = 5-O-(1-carboxyvinyl)-3-phosphoshikimate + phosphate [RHEA:21256]
Step 7 of 7: chorismate synthase (EC 4.2.3.5). Genes: aroC (SAMN06265371_11230, A0A238Z1Z4)
  5-O-(1-carboxyvinyl)-3-phosphoshikimate = chorismate + phosphate [RHEA:21020]
